# OGLUM02G31590 targets (part 2 of 2)

Organism: Oryza glumaepatula
Source: PlantRegMap
Method: promoter scan with the factor's binding motif, no further support

Genes with the motif in their promoter, continued:
OGLUM04G17200, OGLUM04G17430, OGLUM04G17580, OGLUM04G17760, OGLUM04G17980, OGLUM04G18000, OGLUM04G18160, OGLUM04G18700, OGLUM04G18790, OGLUM04G19160, OGLUM04G19250, OGLUM04G19350, OGLUM04G19460, OGLUM04G19710, OGLUM04G20140, OGLUM04G20390, OGLUM04G20450, OGLUM04G20760, OGLUM04G20970, OGLUM04G21190, OGLUM04G21220, OGLUM04G21300, OGLUM04G21480, OGLUM04G21770, OGLUM04G22030,
OGLUM04G22120, OGLUM04G22300, OGLUM04G22380, OGLUM04G22500, OGLUM04G22590, OGLUM04G23000, OGLUM04G23050, OGLUM04G23590, OGLUM04G23890, OGLUM04G23960, OGLUM04G24030, OGLUM04G24620, OGLUM04G24650, OGLUM04G24760, OGLUM04G24820, OGLUM04G24910, OGLUM04G25110, OGLUM04G25270, OGLUM04G25290, OGLUM04G25780, OGLUM04G25900, OGLUM04G26120, OGLUM04G26330, OGLUM04G26750, OGLUM04G27060,
OGLUM04G27330, OGLUM04G27410, OGLUM04G27520, OGLUM04G27650, OGLUM04G27920, OGLUM04G28200, OGLUM04G28610, OGLUM04G28750, OGLUM04G28770, OGLUM04G29230, OGLUM04G29830, OGLUM04G29930, OGLUM04G30060, OGLUM04G30160, OGLUM04G30340, OGLUM04G30670, OGLUM04G30720, OGLUM05G00120, OGLUM05G00180, OGLUM05G00240, OGLUM05G00250, OGLUM05G00310, OGLUM05G00460, OGLUM05G00550, OGLUM05G00580,
OGLUM05G00590, OGLUM05G00630, OGLUM05G00650, OGLUM05G00800, OGLUM05G00910, OGLUM05G00930, OGLUM05G00970, OGLUM05G01000, OGLUM05G01160, OGLUM05G01220, OGLUM05G01480, OGLUM05G01540, OGLUM05G02280, OGLUM05G02290, OGLUM05G02450, OGLUM05G02560, OGLUM05G02590, OGLUM05G02670, OGLUM05G02800, OGLUM05G02830, OGLUM05G02890, OGLUM05G03040, OGLUM05G03150, OGLUM05G03740, OGLUM05G03770,
OGLUM05G03780, OGLUM05G03960, OGLUM05G04510, OGLUM05G04750, OGLUM05G04810, OGLUM05G05180, OGLUM05G05320, OGLUM05G05340, OGLUM05G05460, OGLUM05G05520, OGLUM05G05670, OGLUM05G05720, OGLUM05G05980, OGLUM05G06030, OGLUM05G06190, OGLUM05G06850, OGLUM05G07000, OGLUM05G07020, OGLUM05G07070, OGLUM05G07290, OGLUM05G07300, OGLUM05G07410, OGLUM05G07480, OGLUM05G07650, OGLUM05G07700,
OGLUM05G07800, OGLUM05G08030, OGLUM05G08160, OGLUM05G08200, OGLUM05G08400, OGLUM05G08420, OGLUM05G08520, OGLUM05G08600, OGLUM05G08620, OGLUM05G08630, OGLUM05G08830, OGLUM05G08840, OGLUM05G08850, OGLUM05G08890, OGLUM05G09030, OGLUM05G09040, OGLUM05G09140, OGLUM05G09180, OGLUM05G09220, OGLUM05G09370, OGLUM05G09470, OGLUM05G09480, OGLUM05G09540, OGLUM05G09860, OGLUM05G10010,
OGLUM05G10210, OGLUM05G10250, OGLUM05G10390, OGLUM05G10560, OGLUM05G10740, OGLUM05G10880, OGLUM05G10940, OGLUM05G10950, OGLUM05G11180, OGLUM05G11340, OGLUM05G11350, OGLUM05G11390, OGLUM05G11420, OGLUM05G11510, OGLUM05G11600, OGLUM05G11830, OGLUM05G12070, OGLUM05G12180, OGLUM05G12200, OGLUM05G12640, OGLUM05G12700, OGLUM05G12800, OGLUM05G12880, OGLUM05G13000, OGLUM05G13050,
OGLUM05G13120, OGLUM05G13180, OGLUM05G13190, OGLUM05G13300, OGLUM05G13610, OGLUM05G13760, OGLUM05G13780, OGLUM05G13870, OGLUM05G14220, OGLUM05G14630, OGLUM05G14950, OGLUM05G14960, OGLUM05G15020, OGLUM05G15070, OGLUM05G15210, OGLUM05G15350, OGLUM05G15470, OGLUM05G15690, OGLUM05G15980, OGLUM05G16030, OGLUM05G16140, OGLUM05G16240, OGLUM05G16480, OGLUM05G16570, OGLUM05G16670,
OGLUM05G16920, OGLUM05G16980, OGLUM05G17040, OGLUM05G17190, OGLUM05G17490, OGLUM05G17730, OGLUM05G17880, OGLUM05G17910, OGLUM05G17930, OGLUM05G18400, OGLUM05G18730, OGLUM05G18960, OGLUM05G19390, OGLUM05G19700, OGLUM05G19790, OGLUM05G20090, OGLUM05G20210, OGLUM05G20360, OGLUM05G20410, OGLUM05G20430, OGLUM05G20460, OGLUM05G20570, OGLUM05G21130, OGLUM05G21310, OGLUM05G21320,
OGLUM05G21600, OGLUM05G21610, OGLUM05G21660, OGLUM05G21750, OGLUM05G21840, OGLUM05G21930, OGLUM05G22110, OGLUM05G22260, OGLUM05G22300, OGLUM05G22430, OGLUM05G23000, OGLUM05G23220, OGLUM05G23260, OGLUM05G23270, OGLUM05G23290, OGLUM05G23320, OGLUM05G24040, OGLUM05G24160, OGLUM05G24170, OGLUM05G24190, OGLUM05G24440, OGLUM05G24750, OGLUM05G24910, OGLUM05G25260, OGLUM05G25370,
OGLUM05G25890, OGLUM05G25900, OGLUM05G25940, OGLUM05G25960, OGLUM05G26050, OGLUM05G26200, OGLUM05G26360, OGLUM05G26500, OGLUM05G26630, OGLUM05G26740, OGLUM05G26980, OGLUM05G27320, OGLUM05G27450, OGLUM05G27470, OGLUM05G27480, OGLUM05G27820, OGLUM05G27850, OGLUM05G27870, OGLUM05G28020, OGLUM05G28310, OGLUM05G28580, OGLUM05G28610, OGLUM05G28640, OGLUM05G28740, OGLUM05G28780,
OGLUM05G29120, OGLUM05G29140, OGLUM05G29400, OGLUM05G29590, OGLUM06G00080, OGLUM06G00090, OGLUM06G00110, OGLUM06G00180, OGLUM06G00380, OGLUM06G00490, OGLUM06G00540, OGLUM06G00920, OGLUM06G01420, OGLUM06G01470, OGLUM06G01570, OGLUM06G01660, OGLUM06G02130, OGLUM06G02220, OGLUM06G02620, OGLUM06G02870, OGLUM06G03000, OGLUM06G03080, OGLUM06G03150, OGLUM06G03250, OGLUM06G03460,
OGLUM06G03480, OGLUM06G03520, OGLUM06G03900, OGLUM06G03930, OGLUM06G04060, OGLUM06G04090, OGLUM06G04840, OGLUM06G04860, OGLUM06G04890, OGLUM06G05010, OGLUM06G05310, OGLUM06G05650, OGLUM06G06140, OGLUM06G06240, OGLUM06G06280, OGLUM06G06320, OGLUM06G06360, OGLUM06G06400, OGLUM06G06510, OGLUM06G06600, OGLUM06G06710, OGLUM06G06780, OGLUM06G07060, OGLUM06G07790, OGLUM06G07970,
OGLUM06G08000, OGLUM06G08010, OGLUM06G08050, OGLUM06G08320, OGLUM06G08430, OGLUM06G08570, OGLUM06G08880, OGLUM06G09240, OGLUM06G09270, OGLUM06G09330, OGLUM06G09460, OGLUM06G09550, OGLUM06G09840, OGLUM06G10060, OGLUM06G10300, OGLUM06G10460, OGLUM06G10650, OGLUM06G10840, OGLUM06G10890, OGLUM06G10990, OGLUM06G11180, OGLUM06G11720, OGLUM06G11760, OGLUM06G12240, OGLUM06G12460,
OGLUM06G12600, OGLUM06G12780, OGLUM06G12830, OGLUM06G12910, OGLUM06G12940, OGLUM06G13240, OGLUM06G13340, OGLUM06G13510, OGLUM06G13580, OGLUM06G13640, OGLUM06G13880, OGLUM06G13930, OGLUM06G14110, OGLUM06G14260, OGLUM06G15080, OGLUM06G15470, OGLUM06G15550, OGLUM06G15560, OGLUM06G15600, OGLUM06G15960, OGLUM06G16160, OGLUM06G16170, OGLUM06G16350, OGLUM06G16420, OGLUM06G16530,
OGLUM06G16590, OGLUM06G16610, OGLUM06G17420, OGLUM06G17770, OGLUM06G18060, OGLUM06G18190, OGLUM06G18220, OGLUM06G18750, OGLUM06G18850, OGLUM06G18910, OGLUM06G19440, OGLUM06G19480, OGLUM06G19520, OGLUM06G19690, OGLUM06G19720, OGLUM06G19940, OGLUM06G20000, OGLUM06G20030, OGLUM06G20040, OGLUM06G20270, OGLUM06G20340, OGLUM06G20430, OGLUM06G20610, OGLUM06G21330, OGLUM06G21350,
OGLUM06G21700, OGLUM06G21720, OGLUM06G21740, OGLUM06G21840, OGLUM06G21940, OGLUM06G21970, OGLUM06G22120, OGLUM06G22150, OGLUM06G22250, OGLUM06G22320, OGLUM06G22680, OGLUM06G22870, OGLUM06G22980, OGLUM06G22990, OGLUM06G23430, OGLUM06G24240, OGLUM06G24860, OGLUM06G25050, OGLUM06G25060, OGLUM06G25240, OGLUM06G25470, OGLUM06G25740, OGLUM06G25910, OGLUM06G25950, OGLUM06G26100,
OGLUM06G26150, OGLUM06G26350, OGLUM06G26370, OGLUM06G26500, OGLUM06G26760, OGLUM06G26850, OGLUM06G26890, OGLUM06G27320, OGLUM06G27350, OGLUM06G27460, OGLUM06G27760, OGLUM06G27990, OGLUM06G28010, OGLUM06G28080, OGLUM06G28090, OGLUM06G28280, OGLUM06G28310, OGLUM06G28390, OGLUM06G28640, OGLUM06G28740, OGLUM06G28760, OGLUM06G28890, OGLUM06G28990, OGLUM06G29000, OGLUM06G29170,
OGLUM06G29180, OGLUM06G29350, OGLUM06G29370, OGLUM06G29430, OGLUM06G29600, OGLUM06G29610, OGLUM06G29670, OGLUM06G29680, OGLUM07G00040, OGLUM07G00140, OGLUM07G00150, OGLUM07G00180, OGLUM07G00410, OGLUM07G00440, OGLUM07G00690, OGLUM07G00720, OGLUM07G00960, OGLUM07G01000, OGLUM07G01120, OGLUM07G01150, OGLUM07G01220, OGLUM07G01360, OGLUM07G01370, OGLUM07G01450, OGLUM07G01840,
OGLUM07G01900, OGLUM07G01910, OGLUM07G02080, OGLUM07G02320, OGLUM07G02390, OGLUM07G02610, OGLUM07G02660, OGLUM07G02720, OGLUM07G02750, OGLUM07G02790, OGLUM07G03030, OGLUM07G03170, OGLUM07G03210, OGLUM07G03560, OGLUM07G03770, OGLUM07G03840, OGLUM07G03970, OGLUM07G04240, OGLUM07G04250, OGLUM07G04330, OGLUM07G04350, OGLUM07G04390, OGLUM07G04690, OGLUM07G04710, OGLUM07G04890,
OGLUM07G04980, OGLUM07G05010, OGLUM07G05020, OGLUM07G05160, OGLUM07G05520, OGLUM07G05560, OGLUM07G05950, OGLUM07G05970, OGLUM07G06010, OGLUM07G06070, OGLUM07G06300, OGLUM07G06470, OGLUM07G06660, OGLUM07G06810, OGLUM07G06820, OGLUM07G06830, OGLUM07G07050, OGLUM07G07260, OGLUM07G07330, OGLUM07G07920, OGLUM07G07990, OGLUM07G09020, OGLUM07G09120, OGLUM07G09360, OGLUM07G09690,
OGLUM07G09790, OGLUM07G09950, OGLUM07G10000, OGLUM07G10160, OGLUM07G10980, OGLUM07G10990, OGLUM07G11120, OGLUM07G11190, OGLUM07G11210, OGLUM07G11250, OGLUM07G11310, OGLUM07G11720, OGLUM07G11900, OGLUM07G11910, OGLUM07G11980, OGLUM07G12050, OGLUM07G12540, OGLUM07G12820, OGLUM07G12910, OGLUM07G13020, OGLUM07G13030, OGLUM07G13200, OGLUM07G13210, OGLUM07G13500, OGLUM07G13720,
OGLUM07G13850, OGLUM07G13940, OGLUM07G14450, OGLUM07G14490, OGLUM07G14500, OGLUM07G14640, OGLUM07G15140, OGLUM07G15180, OGLUM07G15320, OGLUM07G15350, OGLUM07G15670, OGLUM07G16090, OGLUM07G16180, OGLUM07G16270, OGLUM07G16440, OGLUM07G16470, OGLUM07G16480, OGLUM07G16540, OGLUM07G16810, OGLUM07G17010, OGLUM07G17300, OGLUM07G17370, OGLUM07G17440, OGLUM07G17530, OGLUM07G17760,
OGLUM07G17860, OGLUM07G18020, OGLUM07G18100, OGLUM07G18310, OGLUM07G18400, OGLUM07G18490, OGLUM07G18930, OGLUM07G18940, OGLUM07G19070, OGLUM07G19190, OGLUM07G19270, OGLUM07G19460, OGLUM07G19550, OGLUM07G19620, OGLUM07G20060, OGLUM07G20380, OGLUM07G20600, OGLUM07G20750, OGLUM07G20920, OGLUM07G21010, OGLUM07G21330, OGLUM07G21620, OGLUM07G21640, OGLUM07G21650, OGLUM07G22200,
OGLUM07G22230, OGLUM07G22270, OGLUM07G22560, OGLUM07G22600, OGLUM07G22620, OGLUM07G23020, OGLUM07G23080, OGLUM07G23420, OGLUM07G23690, OGLUM07G23710, OGLUM07G23730, OGLUM07G23860, OGLUM07G24010, OGLUM07G24600, OGLUM07G24840, OGLUM07G24860, OGLUM07G24880, OGLUM07G25000, OGLUM07G25160, OGLUM07G25190, OGLUM07G25440, OGLUM07G25970, OGLUM07G26040, OGLUM07G26110, OGLUM07G26920,
OGLUM07G27080, OGLUM07G27110, OGLUM07G27330, OGLUM07G27400, OGLUM07G27420, OGLUM08G00300, OGLUM08G00330, OGLUM08G00580, OGLUM08G00710, OGLUM08G01040, OGLUM08G01050, OGLUM08G01120, OGLUM08G01490, OGLUM08G01660, OGLUM08G01730, OGLUM08G01850, OGLUM08G02040, OGLUM08G02450, OGLUM08G02560, OGLUM08G02730, OGLUM08G02830, OGLUM08G02860, OGLUM08G02920, OGLUM08G03070, OGLUM08G03130,
OGLUM08G03200, OGLUM08G03210, OGLUM08G03260, OGLUM08G03300, OGLUM08G03480, OGLUM08G03600, OGLUM08G03730, OGLUM08G03740, OGLUM08G03800, OGLUM08G03870, OGLUM08G04140, OGLUM08G04270, OGLUM08G04300, OGLUM08G04500, OGLUM08G04780, OGLUM08G04790, OGLUM08G04900, OGLUM08G05110, OGLUM08G05130, OGLUM08G05360, OGLUM08G05560, OGLUM08G05620, OGLUM08G05660, OGLUM08G06210, OGLUM08G06580,
OGLUM08G06680, OGLUM08G06690, OGLUM08G06750, OGLUM08G06840, OGLUM08G06950, OGLUM08G06960, OGLUM08G07160, OGLUM08G07330, OGLUM08G07490, OGLUM08G07580, OGLUM08G07750, OGLUM08G07860, OGLUM08G08260, OGLUM08G08270, OGLUM08G08450, OGLUM08G08460, OGLUM08G08780, OGLUM08G08930, OGLUM08G09000, OGLUM08G09160, OGLUM08G09350, OGLUM08G09450, OGLUM08G10070, OGLUM08G10080, OGLUM08G10370,
OGLUM08G10430, OGLUM08G10850, OGLUM08G10860, OGLUM08G11040, OGLUM08G11050, OGLUM08G11060, OGLUM08G11350, OGLUM08G11470, OGLUM08G12260, OGLUM08G12440, OGLUM08G12480, OGLUM08G12590, OGLUM08G12900, OGLUM08G12940, OGLUM08G13090, OGLUM08G13120, OGLUM08G13130, OGLUM08G13340, OGLUM08G13360, OGLUM08G13680, OGLUM08G13800, OGLUM08G13860, OGLUM08G13870, OGLUM08G14010, OGLUM08G14020,
OGLUM08G14150, OGLUM08G14190, OGLUM08G14210, OGLUM08G15130, OGLUM08G15190, OGLUM08G15250, OGLUM08G15320, OGLUM08G15330, OGLUM08G15850, OGLUM08G16040, OGLUM08G16210, OGLUM08G16430, OGLUM08G16450, OGLUM08G16470, OGLUM08G16540, OGLUM08G16760, OGLUM08G17010, OGLUM08G17120, OGLUM08G17350, OGLUM08G17370, OGLUM08G17800, OGLUM08G17940, OGLUM08G18070, OGLUM08G18150, OGLUM08G18250,
OGLUM08G18440, OGLUM08G19160, OGLUM08G19170, OGLUM08G19180, OGLUM08G19510, OGLUM08G19940, OGLUM08G20220, OGLUM08G20360, OGLUM08G20530, OGLUM08G20550, OGLUM08G20820, OGLUM08G21210, OGLUM08G21290, OGLUM08G21430, OGLUM08G21540, OGLUM08G21580, OGLUM08G21750, OGLUM08G21810, OGLUM08G21960, OGLUM08G22100, OGLUM08G22150, OGLUM08G22170, OGLUM08G22360, OGLUM08G22390, OGLUM08G22420,
OGLUM08G22600, OGLUM08G22830, OGLUM08G22950, OGLUM08G23200, OGLUM08G23230, OGLUM08G23250, OGLUM08G23350, OGLUM08G23410, OGLUM08G23750, OGLUM08G24570, OGLUM08G24830, OGLUM08G24980, OGLUM08G24990, OGLUM09G00030, OGLUM09G00140, OGLUM09G00600, OGLUM09G00640, OGLUM09G00700, OGLUM09G00830, OGLUM09G01000, OGLUM09G01200, OGLUM09G01320, OGLUM09G01370, OGLUM09G01390, OGLUM09G01500,
OGLUM09G01720, OGLUM09G01840, OGLUM09G01890, OGLUM09G01990, OGLUM09G02000, OGLUM09G02380, OGLUM09G02510, OGLUM09G02540, OGLUM09G02570, OGLUM09G02590, OGLUM09G02650, OGLUM09G02730, OGLUM09G02740, OGLUM09G03340, OGLUM09G03400, OGLUM09G03760, OGLUM09G03860, OGLUM09G03970, OGLUM09G04010, OGLUM09G04040, OGLUM09G04140, OGLUM09G04170, OGLUM09G04190, OGLUM09G04290, OGLUM09G04360,
OGLUM09G04490, OGLUM09G04650, OGLUM09G04730, OGLUM09G04960, OGLUM09G05050, OGLUM09G05110, OGLUM09G05220, OGLUM09G05450, OGLUM09G05530, OGLUM09G05600, OGLUM09G05900, OGLUM09G06150, OGLUM09G06210, OGLUM09G06420, OGLUM09G06820, OGLUM09G06960, OGLUM09G06970, OGLUM09G07450, OGLUM09G07490, OGLUM09G07610, OGLUM09G07620, OGLUM09G07650, OGLUM09G07760, OGLUM09G07870, OGLUM09G08030,
OGLUM09G08180, OGLUM09G08270, OGLUM09G08310, OGLUM09G08460, OGLUM09G08580, OGLUM09G08650, OGLUM09G08720, OGLUM09G08970, OGLUM09G09340, OGLUM09G09560, OGLUM09G09610, OGLUM09G09740, OGLUM09G10060, OGLUM09G10160, OGLUM09G10450, OGLUM09G10780, OGLUM09G10850, OGLUM09G10990, OGLUM09G11010, OGLUM09G11440, OGLUM09G11500, OGLUM09G11890, OGLUM09G12030, OGLUM09G12290, OGLUM09G12400,
OGLUM09G12610, OGLUM09G12740, OGLUM09G12860, OGLUM09G12940, OGLUM09G13490, OGLUM09G13960, OGLUM09G14120, OGLUM09G14220, OGLUM09G14520, OGLUM09G14630, OGLUM09G14810, OGLUM09G14870, OGLUM09G14890, OGLUM09G15110, OGLUM09G15170, OGLUM09G15240, OGLUM09G15370, OGLUM09G15380, OGLUM09G15480, OGLUM09G15630, OGLUM09G15700, OGLUM09G15710, OGLUM09G15850, OGLUM09G15870, OGLUM09G16140,
OGLUM09G16180, OGLUM09G16350, OGLUM09G16390, OGLUM09G16420, OGLUM09G16440, OGLUM09G16470, OGLUM09G17050, OGLUM09G17130, OGLUM09G17600, OGLUM09G17640, OGLUM09G18080, OGLUM09G18190, OGLUM09G18230, OGLUM09G18350, OGLUM09G18410, OGLUM09G18550, OGLUM09G18670, OGLUM09G18740, OGLUM09G18870, OGLUM09G19100, OGLUM09G19160, OGLUM09G19210, OGLUM09G19290, OGLUM09G19610, OGLUM09G20190,
OGLUM09G20410, OGLUM09G21140, OGLUM09G21170, OGLUM09G21270, OGLUM09G21280, OGLUM10G00260, OGLUM10G00280, OGLUM10G00300, OGLUM10G00620, OGLUM10G00640, OGLUM10G00760, OGLUM10G00890, OGLUM10G01020, OGLUM10G01090, OGLUM10G01130, OGLUM10G01400, OGLUM10G01530, OGLUM10G01670, OGLUM10G01770, OGLUM10G01790, OGLUM10G01880, OGLUM10G01920, OGLUM10G02070, OGLUM10G02140, OGLUM10G02200,
OGLUM10G02280, OGLUM10G02300, OGLUM10G02450, OGLUM10G02460, OGLUM10G02470, OGLUM10G02550, OGLUM10G02860, OGLUM10G03230, OGLUM10G03450, OGLUM10G03500, OGLUM10G03600, OGLUM10G04000, OGLUM10G04060, OGLUM10G04130, OGLUM10G04240, OGLUM10G04330, OGLUM10G04380, OGLUM10G04590, OGLUM10G05210, OGLUM10G05260, OGLUM10G05620, OGLUM10G05630, OGLUM10G05730, OGLUM10G06080, OGLUM10G06320,
OGLUM10G06350, OGLUM10G06360, OGLUM10G06390, OGLUM10G06520, OGLUM10G06570, OGLUM10G06590, OGLUM10G06960, OGLUM10G07110, OGLUM10G07210, OGLUM10G07410, OGLUM10G07640, OGLUM10G08360, OGLUM10G08550, OGLUM10G08560, OGLUM10G08860, OGLUM10G08940, OGLUM10G09090, OGLUM10G09200, OGLUM10G09210, OGLUM10G09340, OGLUM10G09350, OGLUM10G09830, OGLUM10G09940, OGLUM10G09970, OGLUM10G10220,
OGLUM10G10410, OGLUM10G10470, OGLUM10G10890, OGLUM10G10960, OGLUM10G11120, OGLUM10G11380, OGLUM10G11400, OGLUM10G12000, OGLUM10G12250, OGLUM10G12440, OGLUM10G12460, OGLUM10G12760, OGLUM10G12770, OGLUM10G12820, OGLUM10G13000, OGLUM10G13020, OGLUM10G13180, OGLUM10G13220, OGLUM10G13450, OGLUM10G13490, OGLUM10G13540, OGLUM10G13640, OGLUM10G13820, OGLUM10G14040, OGLUM10G14360,
OGLUM10G14460, OGLUM10G14510, OGLUM10G14550, OGLUM10G14890, OGLUM10G15150, OGLUM10G15290, OGLUM10G15320, OGLUM10G15690, OGLUM10G15810, OGLUM10G16060, OGLUM10G16130, OGLUM10G16390, OGLUM10G16400, OGLUM10G16420, OGLUM10G16450, OGLUM10G16590, OGLUM10G16600, OGLUM10G16940, OGLUM10G16950, OGLUM10G17230, OGLUM10G17350, OGLUM10G17700, OGLUM10G18110, OGLUM10G18220, OGLUM10G18400,
OGLUM10G18680, OGLUM10G18800, OGLUM10G18920, OGLUM10G19030, OGLUM10G19150, OGLUM10G19190, OGLUM10G19430, OGLUM10G19990, OGLUM11G00030, OGLUM11G00090, OGLUM11G00110, OGLUM11G00160, OGLUM11G00200, OGLUM11G00580, OGLUM11G00700, OGLUM11G01110, OGLUM11G01660, OGLUM11G01670, OGLUM11G01820, OGLUM11G02140, OGLUM11G02340, OGLUM11G02730, OGLUM11G03190, OGLUM11G03220, OGLUM11G03320,
OGLUM11G03480, OGLUM11G03800, OGLUM11G03840, OGLUM11G03850, OGLUM11G03900, OGLUM11G04150, OGLUM11G04180, OGLUM11G04410, OGLUM11G04600, OGLUM11G04970, OGLUM11G05220, OGLUM11G05680, OGLUM11G05870, OGLUM11G05920, OGLUM11G06750, OGLUM11G06890, OGLUM11G06900, OGLUM11G06910, OGLUM11G06960, OGLUM11G07110, OGLUM11G07220, OGLUM11G07300, OGLUM11G07580, OGLUM11G07780, OGLUM11G07900,
OGLUM11G07970, OGLUM11G08020, OGLUM11G08200, OGLUM11G08250, OGLUM11G08710, OGLUM11G08830, OGLUM11G08840, OGLUM11G08870, OGLUM11G09010, OGLUM11G09120, OGLUM11G09320, OGLUM11G09560, OGLUM11G09640, OGLUM11G09660, OGLUM11G09800, OGLUM11G10250, OGLUM11G10390, OGLUM11G10650, OGLUM11G10660, OGLUM11G10670, OGLUM11G10830, OGLUM11G11010, OGLUM11G11260, OGLUM11G11340, OGLUM11G11530,
OGLUM11G11600, OGLUM11G11770, OGLUM11G11780, OGLUM11G11790, OGLUM11G12030, OGLUM11G12140, OGLUM11G12440, OGLUM11G13250, OGLUM11G13270, OGLUM11G13600, OGLUM11G13690, OGLUM11G14150, OGLUM11G14360, OGLUM11G14440, OGLUM11G14660, OGLUM11G14700, OGLUM11G14720, OGLUM11G14830, OGLUM11G14940, OGLUM11G14950, OGLUM11G15120, OGLUM11G15380, OGLUM11G15390, OGLUM11G15570, OGLUM11G15870,
OGLUM11G15980, OGLUM11G16150, OGLUM11G16210, OGLUM11G16290, OGLUM11G16360, OGLUM11G16510, OGLUM11G16520, OGLUM11G16560, OGLUM11G16610, OGLUM11G16800, OGLUM11G16840, OGLUM11G16860, OGLUM11G16930, OGLUM11G17140, OGLUM11G17460, OGLUM11G17620, OGLUM11G18310, OGLUM11G18360, OGLUM11G18470, OGLUM11G18680, OGLUM11G18810, OGLUM11G18880, OGLUM11G18930, OGLUM11G19000, OGLUM11G19060,
OGLUM11G19130, OGLUM11G19150, OGLUM11G19200, OGLUM11G19770, OGLUM11G19890, OGLUM11G19900, OGLUM11G19920, OGLUM11G20120, OGLUM11G20200, OGLUM11G20210, OGLUM11G20290, OGLUM11G20670, OGLUM11G20750, OGLUM11G20780, OGLUM11G20840, OGLUM11G20850, OGLUM11G21170, OGLUM11G21300, OGLUM11G21530, OGLUM11G21650, OGLUM11G21660, OGLUM11G21830, OGLUM11G21910, OGLUM11G21960, OGLUM11G21970,
OGLUM11G22530, OGLUM11G22740, OGLUM11G22780, OGLUM11G22790, OGLUM11G23010, OGLUM11G23090, OGLUM12G00070, OGLUM12G00170, OGLUM12G00370, OGLUM12G00500, OGLUM12G00870, OGLUM12G00880, OGLUM12G00970, OGLUM12G01000, OGLUM12G01080, OGLUM12G01090, OGLUM12G01180, OGLUM12G01200, OGLUM12G01290, OGLUM12G01390, OGLUM12G01810, OGLUM12G01850, OGLUM12G01980, OGLUM12G02100, OGLUM12G02350,
OGLUM12G02430, OGLUM12G02520, OGLUM12G02640, OGLUM12G03270, OGLUM12G03370, OGLUM12G03830, OGLUM12G03840, OGLUM12G03990, OGLUM12G04270, OGLUM12G04340, OGLUM12G04360, OGLUM12G04370, OGLUM12G04380, OGLUM12G04610, OGLUM12G04720, OGLUM12G04970, OGLUM12G04980, OGLUM12G05290, OGLUM12G05350, OGLUM12G05400, OGLUM12G05420, OGLUM12G05580, OGLUM12G06160, OGLUM12G06200, OGLUM12G06270,
OGLUM12G06350, OGLUM12G06400, OGLUM12G06490, OGLUM12G06510, OGLUM12G06580, OGLUM12G06650, OGLUM12G06830, OGLUM12G07310, OGLUM12G07610, OGLUM12G07810, OGLUM12G07980, OGLUM12G08540, OGLUM12G08890, OGLUM12G09010, OGLUM12G09290, OGLUM12G09820, OGLUM12G09870, OGLUM12G09920, OGLUM12G10030, OGLUM12G10160, OGLUM12G10360, OGLUM12G10680, OGLUM12G10770, OGLUM12G10820, OGLUM12G10990,
OGLUM12G11110, OGLUM12G11130, OGLUM12G11270, OGLUM12G11510, OGLUM12G11520, OGLUM12G11900, OGLUM12G11910, OGLUM12G12180, OGLUM12G12230, OGLUM12G12250, OGLUM12G12310, OGLUM12G12440, OGLUM12G12520, OGLUM12G12580, OGLUM12G12820, OGLUM12G12920, OGLUM12G13030, OGLUM12G13040, OGLUM12G13110, OGLUM12G13140, OGLUM12G13380, OGLUM12G13540, OGLUM12G13570, OGLUM12G13580, OGLUM12G13600,
OGLUM12G13860, OGLUM12G14040, OGLUM12G14380, OGLUM12G14510, OGLUM12G14570, OGLUM12G14690, OGLUM12G14860, OGLUM12G14930, OGLUM12G15070, OGLUM12G15370, OGLUM12G15640, OGLUM12G15690, OGLUM12G15740, OGLUM12G15750, OGLUM12G15890, OGLUM12G15980, OGLUM12G16050, OGLUM12G16310, OGLUM12G16640, OGLUM12G16690, OGLUM12G16830, OGLUM12G16860, OGLUM12G17120, OGLUM12G17290, OGLUM12G17480,
OGLUM12G17530, OGLUM12G17620, OGLUM12G17750, OGLUM12G17870, OGLUM12G18190, OGLUM12G18400, OGLUM12G18520, OGLUM12G18610, OGLUM12G18760, OGLUM12G19180, OGLUM12G19320, OGLUM12G19470, OGLUM12G19570, OGLUM12G19660, OGLUM12G19810, OGLUM12G19850, OGLUM12G19980, OGLUM12G20210, OGLUM12G20220, OGLUM12G20430, OGLUM12G20510, OGLUM12G20630, OGLUM12G20750, OGLUM12G21040, OGLUM12G21050,
OGLUM12G21250, OGLUM12G21450, OGLUM12G21500, OGLUM12G21550, OGLUM12G21600, OGLUM12G22000
